# Photosynthesis > CAM/C4 photosynthesis > phosphoenolpyruvate (PEP) carboxylase activity

Organism: Arabidopsis thaliana
Source: MapMan bin assignment (PLAZA 5.0)

Photosynthesis > CAM/C4 photosynthesis > phosphoenolpyruvate (PEP) carboxylase activity > PEP carboxylase (4):
- PPC1 (phosphoenolpyruvate carboxylase 1)
- PPC2 (phosphoenolpyruvate carboxylase 2)
- PPC3 (phosphoenolpyruvate carboxylase 3)
- PPC4 (phosphoenolpyruvate carboxylase 4)

Photosynthesis > CAM/C4 photosynthesis > phosphoenolpyruvate (PEP) carboxylase activity > PEP carboxylase regulatory kinase (PPCK) (2):
PPCK2, PPCK1

Identifier: 1.4.1
Parent bin: Photosynthesis > CAM/C4 photosynthesis
Child terms with annotated genes: Photosynthesis > CAM/C4 photosynthesis > phosphoenolpyruvate (PEP) carboxylase activity > PEP carboxylase (4); Photosynthesis > CAM/C4 photosynthesis > phosphoenolpyruvate (PEP) carboxylase activity > PEP carboxylase regulatory kinase (PPCK) (2)
